Target: Rad52
Organism: Rattus norvegicus (translated from human by orthology)
Identifier: D3ZZL1

Regulation collected from pathway and interaction resources:
- A0A8I6GJP5 activates Rad52 [BioGRID, DIP, HINT, HPRD, IntAct, Lit-BM-17, MPPI, SPIKE; PMID 10448035, 15766559, 20190268, 9837724, 9826763, 10666456, 12750383, 17118963, 19338310, 28551686, 8550550, 10212258, 17145710]
- Abl1 activates Rad52 [HPRD, HPRD-phos, PhosphoPoint, PhosphoSite, RLIMS-P, Reactome, SIGNOR, SPIKE, Sparser, dbPTM, iPTMnet, phosphoELM; PMID 12379650, 14757045, 21804533, 29590107, 31652722, 32050645, 20841568]
- Wrn activates Rad52 [HINT, HPRD, IntAct, Lit-BM-17, SPIKE; PMID 12750383, 17118963, 12919958, 17145710]
- A6J4J4 acts on Rad52 [SPIKE; PMID 17525332]
- Signalling regulators without a cited paper, each activates Rad52: Blm, Recql5, Rtel1 [KEGG-MEDICUS]
- Signalling regulators without a cited paper, each inhibits Rad52: Ogg1 [Wang]
- Binding partners, no direction known: A0A8I6A5Y4 [DIP, HINT, HPRD; PMID 8702565, 9826763, 12077133, 28551686, 12139939]; A6IDX0 [DIP, HINT, IntAct; PMID 8702565, 19338310]; Ercc2 [DIP, HPRD, SPIKE; PMID 12372413]; Rad52 [BioGRID, DIP, HINT, HPRD, HuRI, IntAct, Lit-BM-17; PMID 10744977, 12370410, 12191481, 10673031, 12750383, 15571718, 27487923, 30428330, 36707939, 38658755, 8550550, 21804533, 32296183, 12659830, 19338310]; Rpa2 [BioGRID, DIP, HINT, HPRD, Lit-BM-17; PMID 12139939, 11081631, 8702565, 24126761]; Rpa3l1 [DIP, HINT, IntAct; PMID 8702565, 19338310]; Ube2i [DIP, HINT, HPRD, MPPI; PMID 8921390, 10666456]